Organism: Natrinema halophilum. Proteins placed by automatic annotation (unreviewed entries).

Sub-pathway: UMP from uracil
Step 1 of 1: uracil phosphoribosyltransferase (EC 2.4.2.9). Genes: upp (HYG82_13525, A0A7D5KL80)
  UMP + diphosphate = 5-phospho-alpha-D-ribose 1-diphosphate + uracil [RHEA:13017]

Pathway: UMP biosynthesis via salvage pathway (pyrimidine metabolism) in Natrinema halophilum.
